L-histidine biosynthesis in Legionella steelei

Class: Amino-acid biosynthesis. Proteins placed by automatic annotation (unreviewed entries).

Sub-pathway: L-histidine from 5-phospho-alpha-D-ribose 1-diphosphate
Step 1 of 9: ATP phosphoribosyltransferase (EC 2.4.2.17). Genes: hisG (Lste_1095, A0A0W0ZFL2)
  1-(5-phospho-beta-D-ribosyl)-ATP + diphosphate = 5-phospho-alpha-D-ribose 1-diphosphate + ATP [RHEA:18473]
Step 3 of 9: phosphoribosyl-AMP cyclohydrolase (EC 3.5.4.19); phosphoribosyl-ATP diphosphatase (EC 3.6.1.31). Genes: hisIE (Lste_1088, A0A0W0ZG30)
  1-(5-phospho-beta-D-ribosyl)-5'-AMP + H2O = 1-(5-phospho-beta-D-ribosyl)-5-[(5-phospho-beta-D-ribosylamino)methylideneamino]imidazole-4-carboxamide [RHEA:20049]
  1-(5-phospho-beta-D-ribosyl)-ATP + H2O = 1-(5-phospho-beta-D-ribosyl)-5'-AMP + diphosphate + H(+) [RHEA:22828]
Step 4 of 9: 1-(5-phosphoribosyl)-5-[(5-phosphoribosylamino)methylideneamino]imidazole-4-carboxamide isomerase (EC 5.3.1.16). Genes: hisA (Lste_1090, A0A0W0ZEY8)
  1-(5-phospho-beta-D-ribosyl)-5-[(5-phospho-beta-D-ribosylamino)methylideneamino]imidazole-4-carboxamide = 5-[(5-phospho-1-deoxy-D-ribulos-1-ylimino)methylamino]-1-(5-phospho-beta-D-ribosyl)imidazole-4-carboxamide [RHEA:15469]
Step 5 of 9: imidazole glycerol-phosphate synthase (EC 4.3.2.10). Genes: hisF (Lste_1089, A0A0W0ZFN0)
  5-[(5-phospho-1-deoxy-D-ribulos-1-ylimino)methylamino]-1-(5-phospho-beta-D-ribosyl)imidazole-4-carboxamide + L-glutamine = D-erythro-1-(imidazol-4-yl)glycerol 3-phosphate + 5-amino-1-(5-phospho-beta-D-ribosyl)imidazole-4-carboxamide + L-glutamate + H(+) [RHEA:24793]
Step 5 of 9: imidazole glycerol-phosphate synthase (EC 4.3.2.10); glutaminase (EC 3.5.1.2). Genes: hisH (Lste_1091, A0A0W0ZFA9)
  5-[(5-phospho-1-deoxy-D-ribulos-1-ylimino)methylamino]-1-(5-phospho-beta-D-ribosyl)imidazole-4-carboxamide + L-glutamine = D-erythro-1-(imidazol-4-yl)glycerol 3-phosphate + 5-amino-1-(5-phospho-beta-D-ribosyl)imidazole-4-carboxamide + L-glutamate + H(+) [RHEA:24793]
  L-glutamine + H2O = L-glutamate + NH4(+) [RHEA:15889]
Step 6 of 9: imidazoleglycerol-phosphate dehydratase (EC 4.2.1.19); histidinol-phosphatase (EC 3.1.3.15). Genes: hisB (Lste_1092, A0A0W0ZGD7)
  D-erythro-1-(imidazol-4-yl)glycerol 3-phosphate = 3-(imidazol-4-yl)-2-oxopropyl phosphate + H2O [RHEA:11040]
  L-histidinol phosphate + H2O = L-histidinol + phosphate [RHEA:14465]
Step 7 of 9: histidinol-phosphate transaminase (EC 2.6.1.9). Genes: hisC (Lste_1093, A0A0W0ZFH5), hisC-2 (Lste_1941, A0A0W0ZHT6)
  L-histidinol phosphate + 2-oxoglutarate = 3-(imidazol-4-yl)-2-oxopropyl phosphate + L-glutamate [RHEA:23744]
Step 9 of 9: histidinol dehydrogenase (EC 1.1.1.23). Genes: hisD (Lste_1094, A0A0W0ZFT0)
  L-histidinol + 2 NAD(+) + H2O = L-histidine + 2 NADH + 3 H(+) [RHEA:20641]
